A KEGG organism pathway
Organism: Actinomyces naeslundii (Prokaryotes > Bacteria > Actinomycetota > Actinomyces)
Derived from the reference map by orthology, which does not show that the pathway is active here.

Reaction sequence 1 (genes listed for only part of it)
1. Pyruvate => (R)-2-Methylmalate. Reaction R07399. No gene is listed for this step.
2. (R)-2-Methylmalate <=> 2-Methylmaleate. (R)-2-Methylmalate <=> 2-Methylmaleate + H2O (R03896, EC 4.2.1.35). Catalysed by 3-isopropylmalate/(R)-2-methylmalate dehydratase large subunit: leuC (ATCC27039_06100); 3-isopropylmalate/(R)-2-methylmalate dehydratase small subunit: leuD (ATCC27039_06110).
3. 2-Methylmaleate <=> D-erythro-3-Methylmalate. 2-Methylmaleate + H2O <=> D-erythro-3-Methylmalate (R03898, EC 4.2.1.35). Catalysed by 3-isopropylmalate/(R)-2-methylmalate dehydratase large subunit: leuC; 3-isopropylmalate/(R)-2-methylmalate dehydratase small subunit: leuD.
4. D-erythro-3-Methylmalate <=> 2-Oxobutanoate. 2-Oxobutanoate + CO2 + NADH + H+ <=> D-erythro-3-Methylmalate + NAD+ (R00994, EC 1.1.1.85). Catalysed by 3-isopropylmalate dehydrogenase: leuB (ATCC27039_04490).

Further reactions
- Pyruvate => (S)-2-Acetolactate. (S)-2-Acetolactate + CO2 <=> 2 Pyruvate (R00226, EC 2.2.1.6). Catalysed by acetolactate synthase I/II/III large subunit: ATCC27039_04440; acetolactate synthase I/III small subunit: ilvH (ATCC27039_04450).
- Itaconate <=> Itaconyl-CoA. ATP + Itaconate + CoA <=> ADP + Orthophosphate + Itaconyl-CoA (R02404, EC 6.2.1.5). Catalysed by succinyl-CoA synthetase alpha subunit: ATCC27039_14960; succinyl-CoA synthetase beta subunit: sucC (ATCC27039_14970).

Name of this pathway: C5-Branched dibasic acid metabolism - Actinomyces naeslundii
KEGG pathway ane00660
Class: Metabolism > Carbohydrate metabolism
